Inorganic Ion Transport and Metabolism in Williamwhitmania taraxaci A7P 90m
Subsystem of EMBL GEMs Williamwhitmania taraxaci A7P 90m, a genome-scale metabolic model of Williamwhitmania taraxaci A7P 90m. It holds 21 reactions and 12 genes.
The model file names no subsystems; reactions are grouped by the subsystem or pathway that their identifiers have in BiGG, VMH, KEGG or MetaCyc, so a group may be only a fragment of its pathway.

- H+ [cytosol] + 2 Chloride [periplasm] → 2 Chloride [cytosol] + H+ [periplasm]. Chloride transport out via proton antiport (2:1) (periplasm), encoded by WP_092437596.1.
- Cu2+ [periplasm] → Cu2+ [cytosol]. Copper transport in via permease (no H+), encoded by WP_092438370.1.
- ATP [cytosol] + H2O [cytosol] + Magnesium [periplasm] → ADP [cytosol] + H+ [cytosol] + Magnesium [cytosol] + Phosphate [cytosol]. Magnesium (Mg+2) ABC transporter (ubtake, periplasm) (EC 3.6.3.2), encoded by WP_092440091.1.
- Sodium [cytosol] + H+ [periplasm] → H+ [cytosol] + Sodium [periplasm]. Sodium transport out via proton antiport (cytoplasm to periplasm), encoded by WP_092435035.1 or WP_092440768.1.
- Ammonium [periplasm] ⇌ Ammonium [cytosol]. Ammonia reversible transport (periplasm), spontaneous (no gene).
- Nickel [cytosol] + H+ [periplasm] → H+ [cytosol] + Nickel [periplasm]. Nickle (Ni+2) transport out via proton antiport (periplasm), encoded by WP_092435557.1.
- H+ [periplasm] + Phosphate [periplasm] ⇌ H+ [cytosol] + Phosphate [cytosol]. Phosphate reversible transport via symport (periplasm), encoded by WP_092439327.1.
- H+ [periplasm] + Sulfate [periplasm] → H+ [cytosol] + Sulfate [cytosol]. Sulfate transport in via proton symport (periplasm to cytoplasm), no gene assigned.
- Cadmium [cytosol] + H+ [periplasm] → H+ [cytosol] + Cadmium [periplasm]. Cadmium (Cd+2) transport out via proton antiport (periplasm), encoded by WP_092435557.1.
- Cadmium [periplasm] → Cadmium [cytosol]. Cadmium (+2) transport in via permease (no H+), encoded by WP_092438370.1.
- Co2+ [cytosol] + H+ [periplasm] → H+ [cytosol] + Co2+ [periplasm]. Cobalt (Co+2) transport out via proton antiport (periplasm), encoded by WP_092435557.1.
- Co2+ [periplasm] → Co2+ [cytosol]. Cobalt transport in via permease (no H+), encoded by WP_092438370.1.
- Fe2+ [cytosol] + H+ [periplasm] → H+ [cytosol] + Fe2+ [periplasm]. Iron (Fe+2) transport out via proton antiport (periplasm), encoded by WP_092435557.1.
- Fe2+ [periplasm] → Fe2+ [cytosol]. Iron (+2) transport in via permease (no H+), encoded by WP_092438370.1.
- H+ [periplasm] + Potassium [periplasm] → H+ [cytosol] + Potassium [cytosol]. Potassium transport in via proton symport (periplasm), encoded by WP_092434061.1 or WP_092440137.1 or WP_092440249.1.
- Potassium [cytosol] + H+ [periplasm] → H+ [cytosol] + Potassium [periplasm]. Potassium transport out via proton antiport (periplasm), encoded by WP_092434843.1.
- Mn2+ [cytosol] + H+ [periplasm] → H+ [cytosol] + Mn2+ [periplasm]. Manganese (Mn+2) transport out via proton antiport (periplasm), encoded by WP_092435557.1.
- Mn2+ [periplasm] → Mn2+ [cytosol]. Manganese transport in via permease (no H+), encoded by WP_092438370.1.
- ATP [cytosol] + H2O [cytosol] + Zinc [cytosol] → ADP [cytosol] + H+ [cytosol] + Phosphate [cytosol] + Zinc [periplasm]. Zinc (Zn+2) ABC transporter, efflux (periplasm) (EC 3.6.3.5), encoded by WP_092440730.1.
- Zinc [periplasm] → Zinc [cytosol]. Zinc transport in via permease (no H+), encoded by WP_092438370.1.
- Zinc [cytosol] + H+ [periplasm] → H+ [cytosol] + Zinc [periplasm]. Zinc (Zn+2) transport out via proton antiport (periplasm), encoded by WP_092435557.1.

Genes: WP_092435557.1, WP_092438370.1, WP_092437596.1, WP_092434061.1, WP_092440137.1, WP_092440249.1, WP_092434843.1, WP_092440091.1, WP_092435035.1, WP_092440768.1, WP_092439327.1, WP_092440730.1